POMC
Organism: Sus scrofa
Protein name: Pro-opiomelanocortin

Receptors in cell-cell communication lists:
MC1R (Melanocyte-stimulating hormone receptor): listed by ConnectomeDB2025; inferred from the human pair; PMID 10942578, 11041375, 1516719, 7774675
MC2R (Adrenocorticotropic hormone receptor): listed by ConnectomeDB2025; inferred from the human pair; PMID 12213892
MC3R: listed by ConnectomeDB2025; inferred from the human pair; PMID 10358030, 10493100, 7774675
MC4R (Melanocortin receptor 4): listed by ConnectomeDB2025; inferred from the human pair; PMID 10493100, 11101306, 12165561, 8884876
MC5R (Melanocortin receptor 5 (Fragment)): listed by ConnectomeDB2025; inferred from the human pair; PMID 11785979, 7774675, 8185570
OPRD1 (Delta-type opioid receptor (Fragment)): listed by ConnectomeDB2025; inferred from the human pair; PMID 23800967
OPRK1: listed by ConnectomeDB2025; inferred from the human pair; PMID 8624732
OPRM1 (Mu-type opioid receptor): listed by ConnectomeDB2025; inferred from the human pair; PMID 39009835